A KEGG organism pathway
Organism: Candidatus Nitrospira neomarina (Prokaryotes > Bacteria > Nitrospirota > Nitrospira)
Derived from the reference map by orthology, which does not show that the pathway is active here.

## Reaction sequence 1
Step 1: UMP <=> UDP. ATP + UMP <=> ADP + UDP (R00158, EC 2.7.4.22). Catalysed by uridylate kinase: pyrH (PQG83_04250).
Step 2: UDP <=> UTP. ATP + UDP <=> ADP + UTP (R00156, EC 2.7.4.6). Catalysed by nucleoside-diphosphate kinase: ndk (PQG83_06655).
Step 3: UTP => CTP. ATP + UTP + Ammonia <=> ADP + Orthophosphate + CTP (R00571, EC 6.3.4.2). Catalysed by CTP synthase: PQG83_05585. Alternatively: ATP + UTP + L-Glutamine + H2O <=> ADP + Orthophosphate + CTP + L-Glutamate (R00573, EC 6.3.4.2). Catalysed by CTP synthase: PQG83_05585.
Step 4: CTP <=> CDP. ATP + CDP <=> ADP + CTP (R00570, EC 2.7.4.6). Catalysed by nucleoside-diphosphate kinase: ndk.

## Reaction sequence 2
Step 1: L-Glutamine => Carbamoyl phosphate. 2 ATP + L-Glutamine + HCO3- + H2O <=> 2 ADP + Orthophosphate + L-Glutamate + Carbamoyl phosphate (R00575, EC 6.3.5.5). Catalysed by carbamoyl-phosphate synthase large subunit: carB (PQG83_05625); carbamoyl-phosphate synthase small subunit: carA (PQG83_05640).
Step 2: Carbamoyl phosphate => N-Carbamoyl-L-aspartate. Carbamoyl phosphate + L-Aspartate <=> Orthophosphate + N-Carbamoyl-L-aspartate (R01397, EC 2.1.3.2). Catalysed by aspartate carbamoyltransferase catalytic subunit: PQG83_05655.
Step 3: N-Carbamoyl-L-aspartate <=> (S)-Dihydroorotate. (S)-Dihydroorotate + H2O <=> N-Carbamoyl-L-aspartate (R01993, EC 3.5.2.3). Catalysed by dihydroorotase: PQG83_05650.
Step 4: (S)-Dihydroorotate <=> Orotate. (S)-Dihydroorotate + Fumarate <=> Orotate + Succinate (R01867, EC 1.3.98.1). Catalysed by dihydroorotate dehydrogenase (fumarate): PQG83_18840.
Step 5: Orotate + 5-Phospho-alpha-D-ribose 1-diphosphate <=> Orotidine 5'-phosphate. Orotidine 5'-phosphate + Diphosphate <=> Orotate + 5-Phospho-alpha-D-ribose 1-diphosphate (R01870, EC 2.4.2.10). Catalysed by orotate phosphoribosyltransferase: PQG83_04725, pyrE (PQG83_08680).
Step 6: Orotidine 5'-phosphate => UMP. Orotidine 5'-phosphate <=> UMP + CO2 (R00965, EC 4.1.1.23). Catalysed by orotidine-5'-phosphate decarboxylase: pyrF (PQG83_16005).

## Reaction sequence 3
Step 1: ADP => dADP. dADP + Thioredoxin disulfide + H2O <=> Thioredoxin + ADP (R02017, EC 1.17.4.1). Catalysed by ribonucleoside-diphosphate reductase alpha chain: PQG83_18735.
Step 2: dADP => dATP. ATP + dADP <=> ADP + dATP (R01137, EC 2.7.4.6). Catalysed by nucleoside-diphosphate kinase: ndk.
Step 3: New starting compound: GDP => dGDP. dGDP + Thioredoxin disulfide + H2O <=> GDP + Thioredoxin (R02019, EC 1.17.4.1). Catalysed by ribonucleoside-diphosphate reductase alpha chain: PQG83_18735.
Step 4: dGDP => dGTP. ATP + dGDP <=> ADP + dGTP (R01857, EC 2.7.4.6). Catalysed by nucleoside-diphosphate kinase: ndk.
Step 5: New starting compound: CDP => dCDP. dCDP + Thioredoxin disulfide + H2O <=> Thioredoxin + CDP (R02024, EC 1.17.4.1). Catalysed by ribonucleoside-diphosphate reductase alpha chain: PQG83_18735.
Step 6: dCDP <=> dCTP. ATP + dCDP <=> ADP + dCTP (R02326, EC 2.7.4.6). Catalysed by nucleoside-diphosphate kinase: ndk.
Step 7: New starting compound: UDP => dUDP. dUDP + Thioredoxin disulfide + H2O <=> Thioredoxin + UDP (R02018, EC 1.17.4.1). Catalysed by ribonucleoside-diphosphate reductase alpha chain: PQG83_18735.
Step 8: dUDP <=> dUTP. ATP + dUDP <=> ADP + dUTP (R02331, EC 2.7.4.6). Catalysed by nucleoside-diphosphate kinase: ndk.

## Further reactions
dTMP => dTDP. ATP + dTMP <=> ADP + dTDP (R02094, EC 2.7.4.9). Catalysed by dTMP kinase: tmk (PQG83_20360).
dTDP <=> dTTP. ATP + dTDP <=> ADP + dTTP (R02093, EC 2.7.4.6). Catalysed by nucleoside-diphosphate kinase: ndk.
Uracil => UMP. UMP + Diphosphate <=> Uracil + 5-Phospho-alpha-D-ribose 1-diphosphate (R00966, EC 2.4.2.9). Catalysed by pyrimidine operon attenuation protein / uracil phosphoribosyltransferase: pyrR (PQG83_05660).
UMP => Uridine. UMP + H2O <=> Uridine + Orthophosphate (R00963, EC 3.1.3.5). Catalysed by 5'/3'-nucleotidase: surE (PQG83_13780); 5'-nucleotidase / UDP-sugar diphosphatase: PQG83_12605.
UMP => Uracil. UMP + H2O <=> Uracil + D-Ribose 5-phosphate (R12955, EC 3.2.2.10). Catalysed by pyrimidine/purine-5'-nucleotide nucleosidase: ppnN (PQG83_14320).
dUMP => dUDP. ATP + dUMP <=> ADP + dUDP (R02098, EC 2.7.4.9). Catalysed by dTMP kinase: tmk.
dUMP => Deoxyuridine. dUMP + H2O <=> Deoxyuridine + Orthophosphate (R02102, EC 3.1.3.5). Catalysed by 5'/3'-nucleotidase: surE; 5'-nucleotidase / UDP-sugar diphosphatase: PQG83_12605.
dTMP => Thymidine. dTMP + H2O <=> Thymidine + Orthophosphate (R01569, EC 3.1.3.5). Catalysed by 5'/3'-nucleotidase: surE; 5'-nucleotidase / UDP-sugar diphosphatase: PQG83_12605.
dTMP => Thymine. dTMP + H2O <=> Thymine + 2-Deoxy-D-ribose 1-phosphate (R12956, EC 3.2.2.10). Catalysed by pyrimidine/purine-5'-nucleotide nucleosidase: ppnN.
dTTP => dTMP. dTTP + H2O <=> dTMP + Diphosphate (R11323, EC 3.6.1.9, 3.6.1.-). Catalysed by nucleoside triphosphate diphosphatase: mazG (PQG83_06560); nucleoside triphosphate pyrophosphatase: PQG83_14945.
UTP => UMP. UTP + H2O <=> UMP + Diphosphate (R00662, EC 3.6.1.9, 3.6.1.-). Catalysed by nucleoside triphosphate diphosphatase: mazG; nucleoside triphosphate pyrophosphatase: PQG83_14945.
CTP => CMP. CTP + H2O <=> CMP + Diphosphate (R00515, EC 3.6.1.9, 3.6.1.-). Catalysed by nucleoside triphosphate diphosphatase: mazG; nucleoside triphosphate pyrophosphatase: PQG83_14945.
CMP => Cytosine. CMP + H2O <=> Cytosine + D-Ribose 5-phosphate (R00510, EC 3.2.2.10). Catalysed by pyrimidine/purine-5'-nucleotide nucleosidase: ppnN.
CMP => Cytidine. CMP + H2O <=> Cytidine + Orthophosphate (R00511, EC 3.1.3.5). Catalysed by 5'/3'-nucleotidase: surE; 5'-nucleotidase / UDP-sugar diphosphatase: PQG83_12605.
CMP <=> CDP. ATP + CMP <=> ADP + CDP (R00512, EC 2.7.4.25). Catalysed by CMP/dCMP kinase: cmk (PQG83_18005).
dCMP => Deoxycytidine. dCMP + H2O <=> Deoxycytidine + Orthophosphate (R01664, EC 3.1.3.5). Catalysed by 5'/3'-nucleotidase: surE; 5'-nucleotidase / UDP-sugar diphosphatase: PQG83_12605.
dCMP <=> dCDP. ATP + dCMP <=> ADP + dCDP (R01665, EC 2.7.4.25). Catalysed by CMP/dCMP kinase: cmk.
2'-Deoxy-5-hydroxymethylcytidine-5'-diphosphate => 2'-Deoxy-5-hydroxymethylcytidine-5'-triphosphate. 2'-Deoxy-5-hydroxymethylcytidine-5'-diphosphate + ATP <=> 2'-Deoxy-5-hydroxymethylcytidine-5'-triphosphate + ADP (R00139, EC 2.7.4.6). Catalysed by nucleoside-diphosphate kinase: ndk.
dCTP => dUTP. dCTP + H2O <=> dUTP + Ammonia (R02325, EC 3.5.4.13). Catalysed by dCTP deaminase: PQG83_15880.
2',3'-Cyclic UMP => 3'-UMP. 2',3'-Cyclic UMP + H2O <=> 3'-UMP (R03538, EC 3.1.4.16). Catalysed by 2',3'-cyclic-nucleotide 2'-phosphodiesterase: PQG83_17605.
3'-UMP => Uridine. 3'-UMP + H2O <=> Uridine + Orthophosphate (R01877, EC 3.1.3.6). Catalysed by 5'/3'-nucleotidase: surE.
2',3'-Cyclic CMP => 3'-CMP. 2',3'-Cyclic CMP + H2O <=> 3'-CMP (R03929, EC 3.1.4.16). Catalysed by 2',3'-cyclic-nucleotide 2'-phosphodiesterase: PQG83_17605.
3'-CMP => Cytidine. 3'-CMP + H2O <=> Cytidine + Orthophosphate (R02370, EC 3.1.3.6). Catalysed by 5'/3'-nucleotidase: surE.

## Compounds on the reference map, across all species
UDP; DNA; RNA; CMP; CTP; L-Glutamine; UTP; Urea; beta-Alanine; UMP; Uracil; CDP; 5-Phospho-alpha-D-ribose 1-diphosphate; Carbamoyl phosphate; Thymine; Thymidine; 3-Oxopropanoate; dCMP; Orotate; Uridine; (S)-Dihydroorotate; dTDP; dTMP; dUMP; Cytosine; Malonate; 5,6-Dihydrouracil; N-Carbamoyl-L-aspartate; dCTP; dTTP; dUTP; Cytidine; Deoxyuridine; 2-Deoxy-D-ribose 1-phosphate; dCDP; Barbiturate; Deoxycytidine; 3',5'-Cyclic CMP; 3-Hydroxypropanoate; Orotidine 5'-phosphate; Pseudouridine 5'-phosphate; (R)-3-Amino-2-methylpropanoate; dUDP; 3'-UMP; Carbamate; Pseudouridine; Methylmalonate; 2',3'-Cyclic CMP; 2',3'-Cyclic UMP; 5-Methylcytosine; 3-Ureidopropionate; 5-Hydroxymethyldeoxycytidylate; 5-Methylbarbiturate; 3'-CMP; P1,P4-Bis(5'-uridyl) tetraphosphate; 2'-Deoxy-5-hydroxymethylcytidine-5'-diphosphate; 2'-Deoxy-5-hydroxymethylcytidine-5'-triphosphate; 3-Oxo-3-ureidopropanoate; (Z)-3-Ureidoacrylate peracid; (Z)-3-Peroxyaminoacrylate; Aminoacrylate; Ureidoacrylate; 3-Oxo-3-ureidoisobutyrate; (R)-5,6-Dihydrothymine; (R)-3-Ureidoisobutyrate; 3',5'-Cyclic UMP

Name of this pathway: Pyrimidine metabolism - Candidatus Nitrospira neomarina
KEGG pathway nneo00240
Class: Metabolism > Nucleotide metabolism

## Modules complete in this genome
Pyrimidine ribonucleotide biosynthesis, UMP => UDP/UTP,CDP/CTP (M00052)

## Related pathways
Pentose phosphate pathway; Arginine biosynthesis; Alanine, aspartate and glutamate metabolism; Valine, leucine and isoleucine degradation; beta-Alanine metabolism
